Glycolysis in Pseudomonas berkeleyensis

Class: Carbohydrate degradation. Proteins placed by automatic annotation (unreviewed entries).

Sub-pathway: D-glyceraldehyde 3-phosphate and glycerone phosphate from D-glucose
Step 2 of 4: glucose-6-phosphate isomerase (EC 5.3.1.9). Genes: pgi (HS968_20830, A0A7G5DL25)
  alpha-D-glucose 6-phosphate = beta-D-fructose 6-phosphate [RHEA:11816]
Step 4 of 4: fructose-bisphosphate aldolase (EC 4.1.2.13). Genes: fba (HS968_02490, A0A7G5DQC5)
  beta-D-fructose 1,6-bisphosphate = D-glyceraldehyde 3-phosphate + dihydroxyacetone phosphate [RHEA:14729]

Sub-pathway: D-glyceraldehyde 3-phosphate from glycerone phosphate
Step 1 of 1: triose-phosphate isomerase (EC 5.3.1.1). Genes: tpiA (HS968_05570, A0A7G5DS11)
  D-glyceraldehyde 3-phosphate = dihydroxyacetone phosphate [RHEA:18585]

Sub-pathway: pyruvate from D-glyceraldehyde 3-phosphate
Step 2 of 5: phosphoglycerate kinase (EC 2.7.2.3). Genes: pgk (HS968_02475, A0A7G5DQC2)
  (2R)-3-phosphoglycerate + ATP = (2R)-3-phospho-glyceroyl phosphate + ADP [RHEA:14801]
Step 3 of 5: phosphoglycerate mutase (2,3-diphosphoglycerate-dependent) (EC 5.4.2.11); phosphoglycerate mutase (2,3-diphosphoglycerate-independent) (EC 5.4.2.12). Genes: gpmI (HS968_23930, A0A7G5DMQ7)
  (2R)-2-phosphoglycerate = (2R)-3-phosphoglycerate [RHEA:15901]
Step 4 of 5: phosphopyruvate hydratase (EC 4.2.1.11). Genes: eno (HS968_08780, A0A7G5DTR4)
  (2R)-2-phosphoglycerate = phosphoenolpyruvate + H2O [RHEA:10164]
Step 5 of 5: pyruvate kinase (EC 2.7.1.40). Genes: pyk (HS968_15865, A0A7G5DID9), pyk (HS968_08225, A0A7G5DTF7)
  pyruvate + ATP = phosphoenolpyruvate + ADP + H(+) [RHEA:18157]
